Pathway: Phenylalanine metabolism - Metabacillus elymi
KEGG pathway meku00360
Organism: Metabacillus elymi (Prokaryotes > Bacteria > Bacilli > Metabacillus)
Projected from a reference pathway through KEGG orthologs, so not all of it need apply to this organism.
Class: Metabolism > Amino acid metabolism

## Reactions
4-Hydroxy-2-oxopentanoate => Acetaldehyde. Acetaldehyde + Pyruvate <=> 4-Hydroxy-2-oxopentanoate (R00750, EC 4.1.3.39). Catalysed by 4-hydroxy 2-oxovalerate aldolase: HUW50_21520.
(3S)-3-Hydroxyadipyl-CoA => 3-Oxoadipyl-CoA. (3S)-3-Hydroxyadipyl-CoA + NAD+ <=> 3-Oxoadipyl-CoA + NADH + H+ (R06941, EC 1.1.1.157). Catalysed by 3-hydroxybutyryl-CoA dehydrogenase: HUW50_08105.
Phenylpyruvate <=> L-Phenylalanine. L-Phenylalanine + 2-Oxoglutarate <=> Phenylpyruvate + L-Glutamate (R00694, EC 2.6.1.9). Catalysed by histidinol-phosphate aminotransferase: HUW50_26250.
D-Phenylalanine <=> Phenylpyruvate. D-Phenylalanine + 2-Oxoglutarate <=> Phenylpyruvate + D-Glutamate (R01582, EC 2.6.1.21). Catalysed by D-alanine transaminase: dat (HUW50_23985).
2-Phenylacetamide => Phenylacetic acid. 2-Phenylacetamide + H2O <=> Phenylacetic acid + Ammonia (R02540, EC 3.5.1.4). Catalysed by amidase: HUW50_12995.
Phenethylamine <=> Phenylacetaldehyde. Phenethylamine + Oxygen + H2O <=> Phenylacetaldehyde + Ammonia + Hydrogen peroxide (R02613, EC 1.4.3.4). Catalysed by monoamine oxidase: HUW50_14765.
